Nitrate reduction (assimilation) in Massilia forsythiae

Class: Nitrogen metabolism. Proteins placed by automatic annotation (unreviewed entries).

Other members. Genes: nirB (HH212_03005, A0A7Z2ZR57)
